Organism: Parahoeflea olei. Proteins placed by automatic annotation (unreviewed entries).

Sub-pathway: 3-deoxy-D-manno-octulosonate from D-ribulose 5-phosphate
Step 2 of 3: 3-deoxy-8-phosphooctulonate synthase (EC 2.5.1.55). Genes: kdsA (AWJ14_16560, A0A1C1YT52)
  D-arabinose 5-phosphate + phosphoenolpyruvate + H2O = 3-deoxy-alpha-D-manno-2-octulosonate-8-phosphate + phosphate [RHEA:14053]

Pathway: 3-deoxy-D-manno-octulosonate biosynthesis (carbohydrate biosynthesis) in Parahoeflea olei.
